A KEGG organism pathway
Organism: Fibrobacter succinogenes (Prokaryotes > Bacteria > Fibrobacterota > Fibrobacter)
Derived from the reference map by orthology, which does not show that the pathway is active here.
Only part of this genome's gene assignments is listed here.

## Genes
- pnp (FSU_2945): polyribonucleotide nucleotidyltransferase [K00962; EC 2.7.7.8]
- ruvC (FSU_0855): crossover junction endodeoxyribonuclease RuvC [K01159; EC 3.1.21.10]
- dnaB (FSU_1183): replicative DNA helicase [K02314; EC 5.6.2.3]
- FSU_1612: replicative DNA helicase ATP-binding domain protein [K02314; EC 5.6.2.3]
- FSU_0704: DNA primase domain protein [K02316; EC 2.7.7.101]
- FSU_0856: putative DNA primase [K02316; EC 2.7.7.101]
- dnaG (FSU_0947): DNA primase [K02316; EC 2.7.7.101]
- dnaE (FSU_1122): DNA polymerase III, alpha subunit [K02337; EC 2.7.7.7]
- dnaN (FSU_1802): DNA polymerase III, beta subunit [K02338; EC 2.7.7.7]
- FSU_0657: conserved hypothetical protein [K02340; EC 2.7.7.7]
- FSU_2427: putative DNA polymerase III, delta prime subunit [K02341; EC 2.7.7.7]
- FSU_2461: exonuclease, DNA polymerase III, epsilon subunit family [K02342; EC 2.7.7.7]
- FSU_2507: exonuclease, DNA polymerase III, epsilon subunit family [K02342; EC 2.7.7.7]
- FSU_0697: putative DNA polymerase III, gamma and tau subunit [K02343; EC 2.7.7.7]
- ssb (FSU_0227): single-strand binding protein [K03111]
- FSU_2509: putative DNA topoisomerase III [K03169; EC 5.6.2.1]
- FSU_2904: putative DNA topoisomerase III [K03169; EC 5.6.2.1]
- FSU_1639: putative nuclease SbcCD, C subunit [K03546]
- sbcD (FSU_1640): nuclease SbcCD, D subunit [K03547]
- ruvB (FSU_3214): Holliday junction DNA helicase RuvB [K03551; EC 5.6.2.4]
- recA (FSU_2927): RecA protein [K03553]
- recD (FSU_1645): exodeoxyribonuclease V, alpha subunit [K03581; EC 3.1.11.5]
- FSU_2708: helicase, RecD/TraA family [K03581; EC 3.1.11.5]
- recB (FSU_1644): exodeoxyribonuclease V, beta subunit [K03582; EC 3.1.11.5]
- FSU_2719: putative DNA repair protein RecO [K03584]
- FSU_2601: putative DNA replication and repair protein recF [K03629]
- recN (FSU_2873): DNA repair protein RecN [K03631]
- recQ (FSU_1079): ATP-dependent DNA helicase RecQ [K03654; EC 5.6.2.4]
- FSU_1321: ATP-dependent DNA helicase, RecQ family/UvrD/REP helicase domain protein [K03654; EC 5.6.2.4]
- recG (FSU_1069): ATP-dependent DNA helicase RecG [K03655; EC 5.6.2.4]
- FSU_1389: conserved hypothetical protein [K03655; EC 5.6.2.4]
- FSU_1418: conserved hypothetical protein [K03655; EC 5.6.2.4]
- FSU_1564: helix-turn-helix DNA-binding domain protein [K03655; EC 5.6.2.4]
- FSU_1648: conserved hypothetical protein [K03655; EC 5.6.2.4]
- FSU_2590: helix-turn-helix DNA-binding domain protein [K03655; EC 5.6.2.4]
- FSU_0687: ATP-dependent DNA helicase, UvrD/REP family [K03657; EC 5.6.2.4]
- FSU_1128: UvrD/REP helicase domain protein/acyltransferase domain protein [K03657; EC 5.6.2.4]
- pcrA (FSU_3108): ATP-dependent DNA helicase PcrA [K03657; EC 5.6.2.4]
- priA (FSU_0827): primosomal protein N' [K04066; EC 5.6.2.4]
- recR (FSU_1604): recombination protein RecR [K06187]
- recJ (FSU_2428): single-stranded-DNA-specific exonuclease RecJ [K07462; EC 3.1.-.-]
- FSU_2283: helicase, UvrD/REP family [K16898; EC 5.6.2.4, 3.1.-.-]

This pathway is Homologous recombination - Fibrobacter succinogenes.
KEGG pathway fsc03440
Class: Genetic Information Processing > Replication and repair
